Pathway: Arachidonic acid metabolism - Toxoplasma gondii
KEGG pathway tgo00590
Organism: Toxoplasma gondii (Eukaryotes > Protists > Alveolates > Apicomplexans)
Derived from the reference map by orthology, which does not show that the pathway is active here.
Class: Metabolism > Lipid metabolism

Reactions:
Prostaglandin H2 <=> Prostaglandin E2 (R02265, EC 5.3.99.3). Catalysed by microsomal prostaglandin-E synthase 2: TGME49_304660 (7893857).
Prostaglandin E2 => Prostaglandin F2alpha. Prostaglandin F2alpha + NADP+ <=> Prostaglandin E2 + NADPH + H+ (R02581, EC 1.1.1.184, 1.1.1.189). Catalysed by carbonyl reductase 1: TGME49_290890 (7896448).
